Glyoxylate cycle in Deinococcus deserti VCD115

Class: Carbohydrate metabolism. Proteins placed by automatic annotation (unreviewed entries).

Sub-pathway: (S)-malate from isocitrate
Step 2 of 2: malate synthase (EC 2.3.3.9). Genes: Deide_11990 (C1CV92)
  glyoxylate + acetyl-CoA + H2O = (S)-malate + CoA + H(+) [RHEA:18181]
